Pathway: Amino sugar and nucleotide sugar metabolism - Arvicanthis niloticus (African grass rat)
KEGG pathway anu00520
Organism: Arvicanthis niloticus (African grass rat) (Eukaryotes > Animals > Mammals > Rodents)
Projected from a reference pathway through KEGG orthologs, so not all of it need apply to this organism.
Class: Metabolism > Carbohydrate metabolism

[UDP-GlcNAc biosynthesis, eukaryotes, Fru-6P => UDP-GlcNAc (module M00892, complete in this genome)]
Step 1: D-Fructose 6-phosphate => D-Glucosamine 6-phosphate. L-Glutamine + D-Fructose 6-phosphate <=> L-Glutamate + D-Glucosamine 6-phosphate (R00768, EC 2.6.1.16). Catalysed by glutamine---fructose-6-phosphate transaminase (isomerizing): Gfpt1 (117714875), Gfpt2 (117711169).
Step 2: D-Glucosamine 6-phosphate => N-Acetyl-D-glucosamine 6-phosphate. Acetyl-CoA + D-Glucosamine 6-phosphate <=> CoA + N-Acetyl-D-glucosamine 6-phosphate (R02058, EC 2.3.1.4). Catalysed by glucosamine-phosphate N-acetyltransferase: Gnpnat1 (117705219).
Step 3: N-Acetyl-D-glucosamine 6-phosphate <=> N-Acetyl-alpha-D-glucosamine 1-phosphate (R08193, EC 5.4.2.3). Catalysed by phosphoacetylglucosamine mutase: Pgm3 (117693851).
Step 4: N-Acetyl-alpha-D-glucosamine 1-phosphate => UDP-N-acetyl-alpha-D-glucosamine. UTP + N-Acetyl-alpha-D-glucosamine 1-phosphate <=> Diphosphate + UDP-N-acetyl-alpha-D-glucosamine (R00416, EC 2.7.7.23). Catalysed by UDP-N-acetylglucosamine/UDP-N-acetylgalactosamine diphosphorylase: Uap1 (117716362), Uap1l1 (117710648).

[UDP-Glc biosynthesis, Glc => UDP-Glc (module M00549, complete in this genome)]
Step 1: alpha-D-Glucose => alpha-D-Glucose 6-phosphate. ATP + alpha-D-Glucose <=> ADP + alpha-D-Glucose 6-phosphate (R01786, EC 2.7.1.1, 2.7.1.2). Catalysed by hexokinase: Hk2 (117715071), Hkdc1 (117724458), Hk1 (117724695), Hk3 (117713920); glucokinase: Gck (117712800).
Step 2: alpha-D-Glucose 6-phosphate <=> D-Glucose 1-phosphate. D-Glucose 1-phosphate <=> alpha-D-Glucose 6-phosphate (R00959, EC 5.4.2.2). Catalysed by phosphoglucomutase: Pgm1 (117708805); phosphoglucomutase / phosphopentomutase: Pgm2 (117713066).
Step 3: D-Glucose 1-phosphate <=> UDP-glucose. UTP + D-Glucose 1-phosphate <=> Diphosphate + UDP-glucose (R00289, EC 2.7.7.9). Catalysed by UTP--glucose-1-phosphate uridylyltransferase: Ugp2 (117712982).

[GDP-Man biosynthesis, Man => GDP-Man (module M01015, complete in this genome)]
Step 1: D-Mannose => D-Mannose 6-phosphate. ATP + D-Mannose <=> ADP + D-Mannose 6-phosphate (R01326, EC 2.7.1.1). Catalysed by hexokinase: Hk2, Hkdc1, Hk1, Hk3.
Step 2: D-Mannose 6-phosphate <=> D-Mannose 1-phosphate (R01818, EC 5.4.2.8). Catalysed by phosphomannomutase: Pmm1 (117719126), Pmm2 (117710550).
Step 3: D-Mannose 1-phosphate <=> GDP-mannose. GTP + D-Mannose 1-phosphate <=> Diphosphate + GDP-mannose (R00885, EC 2.7.7.13). Catalysed by mannose-1-phosphate guanylyltransferase: Gmppa (117705948), Gmppb (117693200).

[UDP-Gal biosynthesis, Gal => UDP-Gal (module M00554, complete in this genome)]
Step 1: alpha-D-Galactose => alpha-D-Galactose 1-phosphate. ATP + alpha-D-Galactose <=> ADP + alpha-D-Galactose 1-phosphate (R01092, EC 2.7.1.6). Catalysed by galactokinase: Galk1 (117709989).
Step 2: alpha-D-Galactose 1-phosphate <=> UDP-alpha-D-galactose. UDP-glucose + alpha-D-Galactose 1-phosphate <=> D-Glucose 1-phosphate + UDP-alpha-D-galactose (R00955, EC 2.7.7.12). Catalysed by UDPglucose--hexose-1-phosphate uridylyltransferase: Galt (117708313).

[GDP-L-Fuc biosynthesis, L-Fuc => GDP-L-Fuc (module M01001, complete in this genome)]
Step 1: L-Fucose => L-Fucose 1-phosphate. ATP + L-Fucose <=> ADP + L-Fucose 1-phosphate (R03161, EC 2.7.1.52). Catalysed by fucokinase: Fcsk (117722949).
Step 2: L-Fucose 1-phosphate <=> GDP-L-fucose. GTP + L-Fucose 1-phosphate <=> Diphosphate + GDP-L-fucose (R01951, EC 2.7.7.30). Catalysed by fucose-1-phosphate guanylyltransferase: Fpgt (117706869).

[UDP-Xyl/L-Ara biosynthesis, UDP-Glc => UDP-Xyl => UDP-L-Ala (module M00997, partly present)]
Step 1: UDP-glucose => UDP-glucuronate. UDP-glucose + H2O + 2 NAD+ <=> UDP-glucuronate + 2 NADH + 2 H+ (R00286, EC 1.1.1.22). Catalysed by UDPglucose 6-dehydrogenase: Ugdh (117712595).
Step 2: UDP-glucuronate => UDP-D-xylose. UDP-glucuronate <=> UDP-D-xylose + CO2 (R01384, EC 4.1.1.35). Catalysed by UDP-glucuronate decarboxylase: Uxs1 (117722588).
Step 3: UDP-D-xylose <=> UDP-L-arabinose. Reaction R01473. No gene is listed for this step.

[Further reactions]
  N-Acetyl-alpha-D-galactosamine 1-phosphate <=> UDP-N-acetyl-D-galactosamine. UTP + N-Acetyl-alpha-D-galactosamine 1-phosphate <=> Diphosphate + UDP-N-acetyl-D-galactosamine (R10183, EC 2.7.7.83). Catalysed by UDP-N-acetylglucosamine/UDP-N-acetylgalactosamine diphosphorylase: Uap1, Uap1l1.
  N-Acetyl-D-glucosamine => N-Acetyl-D-glucosamine 6-phosphate. ATP + N-Acetyl-D-glucosamine <=> ADP + N-Acetyl-D-glucosamine 6-phosphate (R01201, EC 2.7.1.59). Catalysed by N-acetylglucosamine kinase: Nagk (117715197).
  D-Fructose 6-phosphate <=> D-Mannose 6-phosphate. D-Mannose 6-phosphate <=> D-Fructose 6-phosphate (R00772, EC 5.3.1.8). Catalysed by mannose-6-phosphate isomerase: Mpi (117698976).
  UDP-glucose <=> UDP-alpha-D-galactose (R00291, EC 5.1.3.2). Catalysed by UDP-glucose 4-epimerase: Gale (117708601).
  D-Glucosamine 6-phosphate => D-Fructose 6-phosphate. D-Glucosamine 6-phosphate + H2O <=> D-Fructose 6-phosphate + Ammonia (R00765, EC 3.5.99.6). Catalysed by glucosamine-6-phosphate deaminase: Gnpda1 (117719978), Gnpda2 (117713136).
  Chitin => N-Acetyl-D-glucosamine. Chitin + H2O <=> N-Acetyl-D-glucosamine + Chitin (R01206, EC 3.2.1.14). Catalysed by chitinase: Chit1 (117716361), 117706989, 117707258.
  N-Acetyl-D-glucosamine <=> N-Acetyl-D-mannosamine (R01207, EC 5.1.3.8). Catalysed by N-acylglucosamine 2-epimerase: Renbp (117694149).
  N-Acetyl-D-mannosamine => N-Acetyl-D-mannosamine 6-phosphate. ATP + N-Acetyl-D-mannosamine <=> ADP + N-Acetyl-D-mannosamine 6-phosphate (R02705, EC 2.7.1.60). Catalysed by bifunctional UDP-N-acetylglucosamine 2-epimerase / N-acetylmannosamine kinase: Gne (117708567).
  N-Acetyl-D-glucosamine 6-phosphate => D-Glucosamine 6-phosphate. N-Acetyl-D-glucosamine 6-phosphate + H2O <=> D-Glucosamine 6-phosphate + Acetate (R02059, EC 3.5.1.25). Catalysed by N-acetylglucosamine-6-phosphate deacetylase: Amdhd2 (117710143).
  D-Glucosamine => D-Glucosamine 6-phosphate. ATP + D-Glucosamine <=> ADP + D-Glucosamine 6-phosphate (R01961, EC 2.7.1.1). Catalysed by hexokinase: Hk2, Hkdc1, Hk1, Hk3.
  Chitin => Chitobiose. Chitin + H2O <=> Chitobiose + Chitin (R02334, EC 3.2.1.14). Catalysed by chitinase: Chit1, 117706989, 117707258.
  Chitobiose => N-Acetyl-D-glucosamine. Chitobiose + H2O <=> 2 N-Acetyl-D-glucosamine (R00022, EC 3.2.1.52). Catalysed by hexosaminidase: Hexa (117699174), Hexb (117700441).
  alpha-D-Glucose 6-phosphate <=> beta-D-Fructose 6-phosphate (R02740, EC 5.3.1.9). Catalysed by glucose-6-phosphate isomerase: Gpi (117704521).
  alpha-D-Glucose 6-phosphate <=> D-Fructose 6-phosphate (R13199, EC 5.3.1.9). Catalysed by glucose-6-phosphate isomerase: Gpi.
  GDP-L-fucose <=> GDP-4-dehydro-6-deoxy-D-mannose. GDP-L-fucose + NADP+ <=> GDP-4-dehydro-6-deoxy-D-mannose + NADPH + H+ (R05692, EC 1.1.1.271). Catalysed by GDP-L-fucose synthase: Gfus (117718663).
  D-Fructose => D-Fructose 6-phosphate. ATP + D-Fructose <=> ADP + D-Fructose 6-phosphate (R00760, EC 2.7.1.1). Catalysed by hexokinase: Hk2, Hkdc1, Hk1, Hk3.
  N-Acetyl-D-galactosamine => N-Acetyl-alpha-D-galactosamine 1-phosphate. N-Acetyl-D-galactosamine + ATP <=> N-Acetyl-alpha-D-galactosamine 1-phosphate + ADP (R08967, EC 2.7.1.157). Catalysed by N-acetylgalactosamine kinase: Galk2 (117703421).

[Other genes on the map]
  Nans (117709646): sialic acid synthase [K05304; EC 2.5.1.56, 2.5.1.57, 2.5.1.132]
  Nanp (117704331): N-acylneuraminate-9-phosphatase [K01097; EC 3.1.3.29]
  Npl (117716193): N-acetylneuraminate lyase [K01639; EC 4.1.3.3]
  Cmas (117715288): N-acylneuraminate cytidylyltransferase [K21749; EC 2.7.7.43, 2.7.7.92]
  117712754: LOW QUALITY PROTEIN: cytidine monophosphate-N-acetylneuraminic acid hydroxylase-like [K08080; EC 1.14.18.2]
  117713908: cytidine monophosphate-N-acetylneuraminic acid hydroxylase [K08080; EC 1.14.18.2]
  Cyb5r2 (117722312): NADH-cytochrome b5 reductase 2 isoform X1 [K00326; EC 1.6.2.2]
  Cyb5r1 (117716490): NADH-cytochrome b5 reductase 1 [K00326; EC 1.6.2.2]
  Cyb5r5 (117708214): NADH-cytochrome b5 reductase-like isoform X1 [K00326; EC 1.6.2.2]
  Cyb5r3 (117718980): NADH-cytochrome b5 reductase 3 [K00326; EC 1.6.2.2]
  Cyb5r4 (117693578): cytochrome b5 reductase 4 isoform X1 [K00326; EC 1.6.2.2]
  Gmds (117713450): GDP-mannose 4,6 dehydratase [K01711; EC 4.2.1.47]

[Compounds on the reference map, across all species]
UDP-glucose; D-Glucose; UDP-N-acetyl-alpha-D-glucosamine; UDP-alpha-D-galactose; D-Fructose 6-phosphate; D-Fructose; GDP-mannose; D-Glucose 1-phosphate; CMP-N-acetylneuraminate; N-Acetyl-D-glucosamine; D-Mannose; UDP-glucuronate; D-Xylose; UDP-D-xylose; D-Glucuronate; UDP-N-acetyl-D-galactosamine; D-Arabinose; L-Arabinose; alpha-D-Glucose; N-Acetylneuraminate; D-Mannose 6-phosphate; GDP-L-fucose; D-Glucosamine; D-Galacturonate; D-Glucosamine 6-phosphate; N-Acetyl-D-glucosamine 6-phosphate; GDP-glucose; alpha-D-Galactose 1-phosphate; Chitin; ADP-glucose; CDP-glucose; UDP-D-galacturonate; D-Mannose 1-phosphate; N-Acetyl-D-mannosamine; alpha-D-Glucose 6-phosphate; Pectin; Chitosan; UDP-L-arabinose; GDP-D-mannuronate; alpha-D-Galactose; Ferricytochrome b5; Ferrocytochrome b5; L-Fucose; UDP-N-acetylmuramate; N-Acetyl-D-galactosamine; UDP-N-acetyl-D-mannosamine; CDP-4-dehydro-6-deoxy-D-glucose; GDP-4-dehydro-6-deoxy-D-mannose; UDP-apiose; Chitobiose; CDP-abequose; UDP-L-rhamnose; GDP-L-galactose; 1,4-beta-D-Xylan; Arabinan; N-Acetylmuramate; GDP-6-deoxy-D-talose; L-Fucose 1-phosphate; GDP-6-deoxy-D-mannose; N-Glycoloyl-neuraminate; CDP-3,6-dideoxy-D-glucose; CDP-3,6-dideoxy-D-mannose; CMP-N-glycoloylneuraminate; UDP-alpha-D-galactofuranose; beta-L-Arabinose 1-phosphate; 1-Phospho-alpha-D-galacturonate; UDP-4-dehydro-6-deoxy-D-glucose; N-Acetyl-D-mannosamine 6-phosphate; CDP-4-dehydro-3,6-dideoxy-D-glucose; N-Acetyl-alpha-D-glucosamine 1-phosphate; UDP-N-acetyl-2-amino-2-deoxy-D-glucuronate; UDP-2-acetamido-4-dehydro-2,6-dideoxyglucose; UDP-2-acetamido-4-amino-2,4,6-trideoxy-alpha-D-glucose; UDP-N-acetyl-3-(1-carboxyvinyl)-D-glucosamine; D-Glucuronate 1-phosphate; D-Glucosaminide; alpha-D-Glucosamine 1-phosphate; UDP-N-acetyl-D-mannosaminouronate; N-Acetylneuraminate 9-phosphate; D-Galactosamine 6-phosphate; UDP-6-sulfoquinovose; UDP-N-acetyl-D-galactosaminuronic acid; GDP-L-gulose; UDP-L-Ara4N; UDP-L-Ara4FN; UDP-L-Ara4O; Undecaprenyl phosphate alpha-L-Ara4FN; Undecaprenyl phosphate alpha-L-Ara4N; alpha-D-Arabinopyranose 1-phosphate; N-Acetylmuramic acid 6-phosphate; GDP-D-arabinopyranose; CDP-4-dehydro-3,6-dideoxy-D-glucose epimer; CDP-ascarylose; UDP-4-keto-rhamnose; N-Acetyl-alpha-D-galactosamine 1-phosphate; UDP-L-arabinofuranose; UDP-2,3-diacetamido-2,3-dideoxy-alpha-D-glucuronate; UDP-2,3-diacetamido-2,3-dideoxy-alpha-D-mannuronate; 1,6-Anhydro-N-acetyl-beta-muramate; UDP-2-acetamido-2,6-dideoxy-beta-L-arabino-hexos-4-ulose; UDP-4-amino-4,6-dideoxy-N-acetyl-beta-L-altrosamine; UDP-2,4-bis(acetamido)-2,4,6-trideoxy-beta-L-altropyranose; 2,4-Bis(acetamido)-2,4,6-trideoxy-beta-L-altropyranose; Pseudaminic acid; CMP-pseudaminic acid; UDP-N,N'-diacetylbacillosamine; UDP-2-acetamido-3-amino-2,3-dideoxy-alpha-D-glucuronate; UDP-2-acetamido-2-deoxy-alpha-D-ribo-hex-3-uluronate; N,N'-Diacetyllegionaminate; CMP-N,N'-diacetyllegionaminate; 2,4-Diacetamido-2,4,6-trideoxy-D-mannopyranose; GDP-4-amino-4,6-dideoxy-alpha-D-mannose; GDP-4-acetamido-4,6-dideoxy-alpha-D-mannose; 3-Deoxy-D-glycero-D-galacto-non-2-ulopyranosonate; N-Acetylmuramic acid alpha-1-phosphate; 3-Deoxy-D-glycero-D-galacto-non-2-ulopyranosonate 9-phosphate; CMP-3-deoxy-D-glycero-D-galacto-non-2-ulopyranosonate; alpha-D-Galactosamine 1-phosphate

[Modules complete in this genome]
  UDP-Glc biosynthesis, Glc => UDP-Glc (M00549)
  UDP-Gal biosynthesis, Gal => UDP-Gal (M00554)
  UDP-GlcNAc biosynthesis, eukaryotes, Fru-6P => UDP-GlcNAc (M00892)
  UDP-GlcNAc biosynthesis, GlcNAc => UDP-GlcNAc (M01003)
  GDP-Man biosynthesis, Man => GDP-Man (M01015)
  GDP-L-Fuc biosynthesis, L-Fuc => GDP-L-Fuc (M01001)
  GDP-Man biosynthesis, Fru-6P => GDP-Man (M01000)

[Related pathways]
  Glycolysis / Gluconeogenesis; Pentose and glucuronate interconversions; Fructose and mannose metabolism; Galactose metabolism; Ascorbate and aldarate metabolism; Starch and sucrose metabolism; N-Glycan biosynthesis; Neomycin, kanamycin and gentamicin biosynthesis
